A KEGG organism pathway
Organism: Ornithinimicrobium faecis (Prokaryotes > Bacteria > Actinomycetota > Ornithinimicrobium)
The steps and any description are KEGG's general ones. This genome's genes are matched to them by orthology.

Reaction sequence 1:
1) Pantothenate => D-4'-Phosphopantothenate. ATP + Pantothenate <=> ADP + D-4'-Phosphopantothenate (R03018, EC 2.7.1.33). Catalysed by type I pantothenate kinase: coaA (NF556_17535).
2) D-4'-Phosphopantothenate => (R)-4'-Phosphopantothenoyl-L-cysteine. CTP + D-4'-Phosphopantothenate + L-Cysteine <=> CMP + Diphosphate + (R)-4'-Phosphopantothenoyl-L-cysteine (R04231, EC 6.3.2.5). Catalysed by phosphopantothenoylcysteine decarboxylase / phosphopantothenate---cysteine ligase: NF556_11810.
3) (R)-4'-Phosphopantothenoyl-L-cysteine => Pantetheine 4'-phosphate. (R)-4'-Phosphopantothenoyl-L-cysteine <=> Pantetheine 4'-phosphate + CO2 (R03269, EC 4.1.1.36). Catalysed by phosphopantothenoylcysteine decarboxylase / phosphopantothenate---cysteine ligase: NF556_11810.
4) Pantetheine 4'-phosphate <=> Dephospho-CoA. ATP + Pantetheine 4'-phosphate <=> Diphosphate + Dephospho-CoA (R03035, EC 2.7.7.3). Catalysed by pantetheine-phosphate adenylyltransferase: coaD (NF556_13410).
5) Dephospho-CoA => CoA. ATP + Dephospho-CoA <=> ADP + CoA (R00130, EC 2.7.1.24). Catalysed by dephospho-CoA kinase: coaE (NF556_11635).

Further reactions:
* 2-Dehydropantoate <=> (R)-Pantoate. (R)-Pantoate + NADP+ <=> 2-Dehydropantoate + NADPH + H+ (R02472, EC 1.1.1.169). Catalysed by 2-dehydropantoate 2-reductase: NF556_09705.
* L-Valine <=> 3-Methyl-2-oxobutanoic acid. L-Valine + 2-Oxoglutarate <=> 3-Methyl-2-oxobutanoic acid + L-Glutamate (R01214, EC 2.6.1.42). Catalysed by branched-chain amino acid aminotransferase: NF556_10125, NF556_16975.
* 3-Aminopropanal => beta-Alanine. 3-Aminopropanal + NAD+ + H2O <=> beta-Alanine + NADH + H+ (R00904, EC 1.2.1.3). Catalysed by aldehyde dehydrogenase (NAD+): NF556_00230, NF556_14185, NF556_17370, NF556_17395.
* CoA + Apo-[acyl-carrier protein] => Acyl-carrier protein + Adenosine 3',5'-bisphosphate. CoA + Apo-[acyl-carrier protein] <=> Adenosine 3',5'-bisphosphate + Acyl-carrier protein (R01625, EC 2.7.8.7). Catalysed by holo-[acyl-carrier protein] synthase: NF556_17525.
* Pyruvate => (S)-2-Acetolactate. (S)-2-Acetolactate + CO2 <=> 2 Pyruvate (R00226, EC 2.2.1.6). Catalysed by acetolactate synthase I/II/III large subunit: NF556_02645, NF556_05325; acetolactate synthase I/III small subunit: ilvN (NF556_02650).
* (S)-2-Acetolactate => (R)-2,3-Dihydroxy-3-methylbutanoate. (R)-2,3-Dihydroxy-3-methylbutanoate + NADP+ <=> (S)-2-Acetolactate + NADPH + H+ (R04439, EC 1.1.1.86). Catalysed by ketol-acid reductoisomerase: ilvC (NF556_02655), NF556_16980.
* (R)-2,3-Dihydroxy-3-methylbutanoate => 3-Methyl-2-oxobutanoic acid. (R)-2,3-Dihydroxy-3-methylbutanoate <=> 3-Methyl-2-oxobutanoic acid + H2O (R04441, EC 4.2.1.9). Catalysed by dihydroxy-acid dehydratase: ilvD (NF556_02660).
* 5,6-Dihydrouracil => 3-Ureidopropionate. 5,6-Dihydrouracil + H2O <=> 3-Ureidopropionate (R02269, EC 3.5.2.2). Catalysed by dihydropyrimidinase: hydA (NF556_07065).
* 3-Ureidopropionate => beta-Alanine. 3-Ureidopropionate + H2O <=> beta-Alanine + CO2 + Ammonia (R00905, EC 3.5.1.6). Catalysed by beta-ureidopropionase: NF556_07070; beta-ureidopropionase / N-carbamoyl-L-amino-acid hydrolase: NF556_16175, NF556_20060.
* Pantetheine => Pantetheine 4'-phosphate. ATP + Pantetheine <=> ADP + Pantetheine 4'-phosphate (R02971, EC 2.7.1.33). Catalysed by type I pantothenate kinase: coaA.
* N-((R)-Pantothenoyl)-L-cysteine => (R)-4'-Phosphopantothenoyl-L-cysteine. ATP + N-((R)-Pantothenoyl)-L-cysteine <=> ADP + (R)-4'-Phosphopantothenoyl-L-cysteine (R04391, EC 2.7.1.33). Catalysed by type I pantothenate kinase: coaA.

Name of this pathway: Pantothenate and CoA biosynthesis - Ornithinimicrobium faecis
KEGG pathway ofa00770
Class: Metabolism > Metabolism of cofactors and vitamins

Modules complete in this genome:
* Valine/isoleucine biosynthesis, pyruvate => valine / 2-oxobutanoate => isoleucine (M00019)
* Coenzyme A biosynthesis, pantothenate => CoA (M00120)
